# Protein biosynthesis > organelle machinery > mitochondrial ribosome > large ribosomal subunit proteome > component mtRPL33

Organism: Lupinus albus
Source: MapMan bin assignment (PLAZA 5.0)

Genes assigned to this bin (1):
- Lalb_Chr19g0127231

Identifier: 17.7.1.1.28
Parent bin: Protein biosynthesis > organelle machinery > mitochondrial ribosome > large ribosomal subunit proteome
